Organism: Amborella trichopoda
Source: MapMan bin assignment (PLAZA 5.0)

Genes assigned to this bin (3):
- ATR0684G022
- ATR0684G237
- ATR0772G007

MapMan bin: Cell cycle organisation > mitosis and meiosis > sister chromatid separation > spindle assembly checkpoint machinery > mitotic checkpoint kinase (MPS1)
Identifier: 13.3.4.5.6
Parent bin: Cell cycle organisation > mitosis and meiosis > sister chromatid separation > spindle assembly checkpoint machinery
